# Amphetamine addiction - Sturnira hondurensis
KEGG pathway shon05031
Organism: Sturnira hondurensis (Eukaryotes > Animals > Mammals > Chiroptera)
Genes are placed on KEGG's reference pathway by orthology. The organism may not use every step.
Class: Human Diseases > Substance dependence

[Interactions and regulation (reference wiring, genes placed by orthology)]
  Dopamine activates DRD1.
  Amfetamine (INN) inhibits MAOB/MAOA.
  PRKCA/PRKCB/PRKCG activates SLC6A3.
  SLC6A3 binds STX1A.
  L-Glutamate activates GRIN1 group (GRIN1, GRIN2A, GRIN2B, GRIN2C, GRIN3A, GRIN3B) and GRIA1 group (GRIA1, GRIA2, GRIA3, GRIA4).
  Calcium cation binds CALM1 group (CALM1, CALML4, CALM3, CALML6, CALML3, CALM2, 118990028 [CALM], 118999921 [CALM], 119000796 [CALM], 119001010 [CALM]).
  CALM1 group activates CAMK2D group (CAMK2D, CAMK2B, CAMK2A, CAMK2G, CAMK4).
  CAMK2D group activates CREB1 group (CREB1, ATF2, ATF4, CREB3L1, CREB3, CREB3L3, CREB3L2, CREB3L4, CREB5, ATF6B).
  CREB1 group induces expression of PDYN, ARC and FOS.
  Amfetamine (INN) activates TH.
  Amfetamine (INN) activates CAMK2B group (CAMK2D, CAMK2B, CAMK2A, CAMK2G).
  CAMK2B group activates SLC6A3.
  DRD1 activates 118996538 [GNAS]/118996540 [GNAS].
  118996538 [GNAS]/118996540 [GNAS] activates ADCY5.
  ADCY5 activates 3',5'-Cyclic AMP.
  3',5'-Cyclic AMP activates PRKACA/PRKACB.
  PRKACA/PRKACB activates GRIA1 group, GRIN1 group and CACNA1C/CACNA1D by phosphorylation.
  PPP1R1B inhibits PPP1CC/PPP1CA/PPP1CB.
  PPP1CC/PPP1CA/PPP1CB inhibits CREB1 group by dephosphorylation.
  CALM1 group activates PPP3CC group (PPP3CC, PPP3CA, PPP3CB, PPP3R2, PPP3R1).
  CREB1 group induces expression of FOSB.
  FOSB binds JUN, SIRT1 and HDAC1/HDAC2.
  FOSB represses expression of FOS.
  SIRT1 represses expression of FOS.
  HDAC1/HDAC2 represses expression of FOS.

[Genes]
  MAOB (118994607): amine oxidase [flavin-containing] B isoform X1 [K00274; EC 1.4.3.4]
  MAOA (118994608): amine oxidase [flavin-containing] A [K00274; EC 1.4.3.4]
  TH (118988339): tyrosine 3-monooxygenase [K00501; EC 1.14.16.2]
  DDC (118983501): aromatic-L-amino-acid decarboxylase [K01593; EC 4.1.1.28, 4.1.1.105]
  CALM1 (118976572): calmodulin-1 [K02183]
  118990028: calmodulin-1 [K02183]
  CALML4 (118992351): LOW QUALITY PROTEIN: calmodulin-like protein 4 [K02183]
  CALM3 (118995942): calmodulin-3 [K02183]
  CALML6 (118998106): calmodulin-like protein 6 [K02183]
  118999921: calmodulin-alpha-like [K02183]
  119000796: calmodulin-A-like [K02183]
  CALML3 (119000797): calmodulin-like protein 3 [K02183]
  119001010: calmodulin-2/4 [K02183]
  CALM2 (119001255): calmodulin-2 [K02183]
  PRKCA (119003729): protein kinase C alpha type [K02677; EC 2.7.11.13]
  DRD1 (118994966): D(1A) dopamine receptor [K04144]
  PRKACA (118984085): cAMP-dependent protein kinase catalytic subunit alpha [K04345; EC 2.7.11.11]
  PRKACB (118997372): cAMP-dependent protein kinase catalytic subunit beta isoform X1 [K04345; EC 2.7.11.11]
  PPP3CC (118975194): serine/threonine-protein phosphatase 2B catalytic subunit gamma isoform isoform X1 [K04348; EC 3.1.3.16]
  PPP3CA (118979951): serine/threonine-protein phosphatase 2B catalytic subunit alpha isoform isoform X1 [K04348; EC 3.1.3.16]
  PPP3CB (118993481): serine/threonine-protein phosphatase 2B catalytic subunit beta isoform isoform X1 [K04348; EC 3.1.3.16]
  ATF4 (119002317): cyclic AMP-dependent transcription factor ATF-4 [K04374]
  FOS (118976823): proto-oncogene c-Fos [K04379]
  JUN (118984936): transcription factor AP-1 [K04448]
  ATF2 (118985682): cyclic AMP-dependent transcription factor ATF-2 isoform X1 [K04450]
  CAMK2D (118980016): calcium/calmodulin-dependent protein kinase type II subunit delta isoform X1 [K04515; EC 2.7.11.17]
  CAMK2B (118983461): calcium/calmodulin-dependent protein kinase type II subunit beta isoform X1 [K04515; EC 2.7.11.17]
  CAMK2A (118986155): calcium/calmodulin-dependent protein kinase type II subunit alpha isoform X1 [K04515; EC 2.7.11.17]
  CAMK2G (118993496): calcium/calmodulin-dependent protein kinase type II subunit gamma isoform X1 [K04515; EC 2.7.11.17]
  STX1A (118992794): syntaxin 1A [K04560]
  118996538: guanine nucleotide-binding protein G(s) subunit alpha-like isoform X1 [K04632]
  118996540: neuroendocrine secretory protein 55-like [K04632]
  CACNA1C (118999983): voltage-dependent L-type calcium channel subunit alpha-1C isoform X1 [K04850]
  CACNA1D (118983345): voltage-dependent L-type calcium channel subunit alpha-1D isoform X1 [K04851]
  SLC6A3 (118998658): sodium-dependent dopamine transporter [K05036]
  GRIA1 (118986125): glutamate receptor 1 [K05197]
  GRIA2 (118995350): glutamate receptor 2 [K05198]
  GRIA3 (118974585): glutamate receptor 3 [K05199]
  GRIA4 (118988255): glutamate receptor 4 [K05200]
  GRIN1 (118980121): glutamate receptor ionotropic, NMDA 1 isoform X1 [K05208]
  GRIN2A (119002924): glutamate receptor ionotropic, NMDA 2A [K05209]
  GRIN2B (118978468): glutamate receptor ionotropic, NMDA 2B [K05210]
  GRIN2C (119000893): glutamate receptor ionotropic, NMDA 2C isoform X1 [K05211]
  GRIN3A (118979746): glutamate receptor ionotropic, NMDA 3A [K05213]
  GRIN3B (118984396): glutamate receptor ionotropic, NMDA 3B [K05214]
  CAMK4 (118977337): calcium/calmodulin-dependent protein kinase type IV [K05869; EC 2.7.11.17]
  CREB1 (118985184): cyclic AMP-responsive element-binding protein 1 isoform X1 [K05870]
  HDAC1 (118997724): histone deacetylase 1 isoform X1 [K06067; EC 3.5.1.98]
  HDAC2 (119000192): histone deacetylase 2 [K06067; EC 3.5.1.98]
  PPP3R2 (118979747): calcineurin subunit B type 2 [K06268]
  PPP3R1 (118988459): calcineurin subunit B type 1 isoform X1 [K06268]
  PPP1CC (118991095): serine/threonine-protein phosphatase PP1-gamma catalytic subunit [K06269; EC 3.1.3.16]
  PPP1CA (118991813): serine/threonine-protein phosphatase PP1-alpha catalytic subunit [K06269; EC 3.1.3.16]
  PPP1CB (119001313): serine/threonine-protein phosphatase PP1-beta catalytic subunit [K06269; EC 3.1.3.16]
  ADCY5 (118990736): adenylate cyclase type 5 isoform X1 [K08045; EC 4.6.1.1]
  SLC18A1 (118975168): chromaffin granule amine transporter isoform X1 [K08155]
  SLC18A2 (118996317): synaptic vesicular amine transporter [K08155]
  FOSB (118995531): protein fosB isoform X1 [K09029]
  CREB5 (118983579): cyclic AMP-responsive element-binding protein 5 [K09047]
  CREB3L1 (118974492): cyclic AMP-responsive element-binding protein 3-like protein 1 isoform X1 [K09048]
  CREB3 (118979891): cyclic AMP-responsive element-binding protein 3 isoform X1 [K09048]
  CREB3L3 (118984506): cyclic AMP-responsive element-binding protein 3-like protein 3 isoform X1 [K09048]
  CREB3L2 (118989103): cyclic AMP-responsive element-binding protein 3-like protein 2 [K09048]
  CREB3L4 (118990202): cyclic AMP-responsive element-binding protein 3-like protein 4 [K09048]
  ATF6B (118991453): cyclic AMP-dependent transcription factor ATF-6 beta isoform X1 [K09049]
  SIRT1 (118998482): NAD-dependent protein deacetylase sirtuin-1 isoform X1 [K11411; EC 2.3.1.286]
  PPP1R1B (118978099): protein phosphatase 1 regulatory subunit 1B [K15494]
  PDYN (118985608): proenkephalin-B [K15840]
  ARC (118988716): activity-regulated cytoskeleton-associated protein [K15867]
  PRKCB (119004000): protein kinase C beta type isoform X1 [K19662; EC 2.7.11.13]
  PRKCG (118986634): protein kinase C gamma type isoform X1 [K19663; EC 2.7.11.13]
